A KEGG organism pathway
Organism: Gordonia sp. KTR9 (Prokaryotes > Bacteria > Actinomycetota > Gordonia)
Projected from a reference pathway through KEGG orthologs, so not all of it need apply to this organism.

[Reactions]
* 2-Hydroxy-2,4-pentadienoate => 4-Hydroxy-2-oxopentanoate. 2-Hydroxy-2,4-pentadienoate + H2O <=> 4-Hydroxy-2-oxopentanoate (R02601, EC 4.2.1.80). Catalysed by 2-keto-4-pentenoate hydratase: hsaE (KTR9_0810).
* 4-Hydroxy-2-oxopentanoate => Pyruvate + Acetaldehyde. Acetaldehyde + Pyruvate <=> 4-Hydroxy-2-oxopentanoate (R00750, EC 4.1.3.39). Catalysed by 4-hydroxy 2-oxovalerate aldolase: hsaF (KTR9_0812).
* Acetaldehyde => Acetyl-CoA. Acetaldehyde + CoA + NAD+ <=> Acetyl-CoA + NADH + H+ (R00228, EC 1.2.1.10). Catalysed by acetaldehyde dehydrogenase: hsaG (KTR9_0811).
* 2-Hydroxymuconate <=> gamma-Oxalocrotonate (R03966, EC 5.3.2.6). Catalysed by 4-oxalocrotonate tautomerase: KTR9_2946.

This pathway is Dioxin degradation - Gordonia sp. KTR9.
KEGG pathway gor00621
Class: Metabolism > Xenobiotics biodegradation and metabolism
